A KEGG organism pathway
Organism: Sphingobacterium mizutaii (Prokaryotes > Bacteria > Bacteroidota > Sphingobacterium)
Projected from a reference pathway through KEGG orthologs, so not all of it need apply to this organism.
Only part of this genome's gene assignments is listed here.

Genes:
  icd_1 (4412673_01982): Isocitrate dehydrogenase [NADP] [K00031; EC 1.1.1.42]
  icd_2 (4412673_02248): Isocitrate dehydrogenase [NADP] [K00031; EC 1.1.1.42]
  yngG (4412673_04090): Hydroxymethylglutaryl-CoA lyase yngG [K01640; EC 4.1.3.4]
  4412673_01129: Long-chain-fatty-acid--CoA ligase FadD15 [K01897; EC 6.2.1.3]
  4412673_02784: Long-chain-fatty-acid--CoA ligase FadD15 [K01897; EC 6.2.1.3]
  katE_2 (4412673_01889): Catalase HPII [K03781; EC 1.11.1.6]
  sodA (4412673_03326): Superoxide dismutase [Mn] [K04564; EC 1.15.1.1]

Name of this pathway: Peroxisome - Sphingobacterium mizutaii
KEGG pathway smiz04146
Class: Cellular Processes > Transport and catabolism
